One subsystem of EMBL GEMs Anaerosporomusa subterranea RU4, a genome-scale metabolic model of Anaerosporomusa subterranea RU4: 9 reactions and 14 genes.
The model file names no subsystems; reactions are grouped by the subsystem or pathway that their identifiers have in BiGG, VMH, KEGG or MetaCyc, so a group may be only a fragment of its pathway.

- NADP+ + D-Serine <-> 2-Aminomalonate semialdehyde + H+ + NADPH in the cytosol. D-serine dehydrogenase, encoded by WP_066243710.1.
- NADP+ + L-Serine <-> 2-Aminomalonate semialdehyde + H+ + NADPH in the cytosol. L-serine dehydrogenase (EC 1.1.1.276), encoded by WP_066243710.1.
- ATP + (R)-Glycerate -> D-Glycerate 2-phosphate + ADP + H+ in the cytosol. Glycerate kinase (EC 2.7.1.31), encoded by WP_066242172.1.
- 3-Phospho-D-glycerate + NAD+ -> 3-Phosphohydroxypyruvate + H+ + NADH in the cytosol. Phosphoglycerate dehydrogenase (EC 1.1.1.95), encoded by WP_066236640.1 or WP_066241217.1 or WP_066241275.1.
- 3-Phosphohydroxypyruvate + L-Glutamate -> 2-Oxoglutarate + O-Phospho-L-serine in the cytosol. Phosphoserine transaminase (EC 2.6.1.52), encoded by WP_066240495.1.
- H2O + O-Phospho-L-serine -> Phosphate + L-Serine in the cytosol. Phosphoserine phosphatase (L-serine) (EC 3.1.3.3), encoded by WP_066238368.1.
- L-Serine + 5,6,7,8-Tetrahydrofolate <-> Glycine + H2O + 5,10-Methylenetetrahydrofolate in the cytosol. Glycine hydroxymethyltransferase, reversible (EC 2.1.2.1), encoded by WP_066241587.1.
- L-Serine -> Ammonium + Pyruvate in the cytosol. L-serine deaminase (EC 4.3.1.19), encoded by WP_066237671.1 or WP_066241546.1 or (WP_066243780.1 and WP_066243783.1).
- NAD+ + L-Threonine -> L-2-Amino-3-oxobutanoate + H+ + NADH in the cytosol. L-threonine dehydrogenase (EC 1.1.1.103), encoded by WP_066238417.1 or WP_066245860.1.

Genes: WP_066243710.1, WP_066241587.1, WP_066242172.1, WP_066236640.1, WP_066241217.1, WP_066241275.1, WP_066240495.1, WP_066238368.1, WP_066237671.1, WP_066241546.1, WP_066243780.1, WP_066243783.1, WP_066238417.1, WP_066245860.1

Subsystem: Glycine and Serine Metabolism